One subsystem of EMBL GEMs Kordia zhangzhouensis MCCC 1A00726, a genome-scale metabolic model of Kordia zhangzhouensis MCCC 1A00726: 9 reactions and 11 genes.
The model file names no subsystems; reactions are grouped by the subsystem or pathway that their identifiers have in BiGG, VMH, KEGG or MetaCyc, so a group may be only a fragment of its pathway.

1. D-serine dehydrogenase
   Nicotinamide adenine dinucleotide phosphate + D-Serine ⇌ 2-Aminomalonate semialdehyde + H+ + Nicotinamide adenine dinucleotide phosphate - reduced  (cytosol)
   Genes: WP_046743314.1

2. L-serine dehydrogenase, EC 1.1.1.276
   Nicotinamide adenine dinucleotide phosphate + L-Serine ⇌ 2-Aminomalonate semialdehyde + H+ + Nicotinamide adenine dinucleotide phosphate - reduced  (cytosol)
   Genes: WP_046743314.1

3. Glycerate kinase, EC 2.7.1.31
   ATP + (R)-Glycerate → D-Glycerate 2-phosphate + ADP + H+  (cytosol)
   Genes: WP_046744591.1

4. Phosphoglycerate dehydrogenase, EC 1.1.1.95
   3-Phospho-D-glycerate + Nicotinamide adenine dinucleotide → 3-Phosphohydroxypyruvate + H+ + Nicotinamide adenine dinucleotide - reduced  (cytosol)
   Genes: WP_046743140.1 or WP_046744002.1 or WP_046744693.1

5. Phosphoserine transaminase, EC 2.6.1.52
   3-Phosphohydroxypyruvate + L-Glutamate → 2-Oxoglutarate + O-Phospho-L-serine  (cytosol)
   Genes: WP_046744692.1

6. Phosphoserine phosphatase (L-serine), EC 3.1.3.3
   H2O + O-Phospho-L-serine → Phosphate + L-Serine  (cytosol)
   Genes: WP_046745288.1

7. Glycine hydroxymethyltransferase, reversible, EC 2.1.2.1
   L-Serine + 5,6,7,8-Tetrahydrofolate ⇌ Glycine + H2O + 5,10-Methylenetetrahydrofolate  (cytosol)
   Genes: WP_046745493.1

8. Glycine C-acetyltransferase, EC 2.3.1.37
   Acetyl-CoA + Glycine ⇌ L-2-Amino-3-oxobutanoate + Coenzyme A  (cytosol)
   Genes: WP_046743359.1 or WP_052752896.1

9. L-serine deaminase, EC 4.3.1.19
   L-Serine → Ammonium + Pyruvate  (cytosol)
   Genes: WP_046744849.1

Subsystem: Glycine and Serine Metabolism